Regulon: 676782660 targets (part 2 of 3)
Species: Sisymbrium irio
Database: PlantRegMap
Method: promoter scan with the factor's binding motif, no further support

Genes with the motif in their promoter, continued:
676704364, 676699426, 676722070, 676785184, 676748830, 676733258, 676780690, 676727218, 676772216, 676784660, 676793268, 676764424, 676774420, 676774148, 676754804, 676793412, 676739566, 676778130, 676793436, 676735416, 676706690, 676764462, 676778478, 676787720, 676744700,
676721414, 676718314, 676759422, 676746118, 676775944, 676749278, 676793306, 676758478, 676774390, 676774284, 676750190, 676755876, 676742988, 676715474, 676722074, 676727556, 676702790, 676768984, 676766182, 676783104, 676751170, 676773454, 676714610, 676767896, 676716356,
676751406, 676759230, 676735074, 676732780, 676732662, 676769110, 676724326, 676762600, 676764812, 676780994, 676716736, 676755940, 676794648, 676789772, 676754006, 676774126, 676732376, 676702096, 676790260, 676740068, 676772740, 676746282, 676760802, 676776872, 676742972,
676756908, 676781102, 676749246, 676756158, 676722726, 676727694, 676704258, 676746436, 676739766, 676718942, 676746864, 676730446, 676781026, 676714078, 676744630, 676737266, 676777854, 676746180, 676780638, 676718400, 676782394, 676721868, 676706400, 676757008, 676731366,
676789438, 676717328, 676707342, 676740638, 676793792, 676765364, 676735110, 676778500, 676741668, 676786268, 676735064, 676711976, 676764588, 676792164, 676789166, 676715102, 676717780, 676717940, 676760814, 676788082, 676760024, 676749336, 676709342, 676756206, 676721552,
676765214, 676750646, 676751576, 676703342, 676725890, 676757446, 676774410, 676730266, 676761374, 676719174, 676721870, 676764344, 676773876, 676735696, 676750760, 676720886, 676708040, 676727998, 676774044, 676716562, 676775502, 676763410, 676719562, 676774220, 676778084,
676750730, 676734794, 676793202, 676784170, 676695158, 676752862, 676790968, 676742802, 676782672, 676712660, 676701406, 676712156, 676779572, 676744298, 676729362, 676708596, 676772198, 676722514, 676727320, 676778286, 676779274, 676785600, 676758642, 676786122, 676754416,
676740110, 676720352, 676759646, 676753702, 676724416, 676744862, 676784832, 676784594, 676763690, 676745308, 676789084, 676760916, 676710690, 676701626, 676725020, 676786686, 676785236, 676757390, 676730994, 676723830, 676793846, 676773734, 676723180, 676759106, 676727140,
676752010, 676753614, 676793710, 676776228, 676721392, 676777148, 676711850, 676767694, 676730306, 676763716, 676747584, 676696136, 676782052, 676727122, 676715694, 676761552, 676792466, 676776040, 676773148, 676777624, 676752608, 676748306, 676718216, 676699868, 676740606,
676710922, 676762808, 676747212, 676724508, 676709890, 676752488, 676758656, 676773364, 676763892, 676708982, 676781348, 676735020, 676788132, 676766262, 676709622, 676784756, 676747712, 676746422, 676784410, 676787022, 676729500, 676745822, 676750030, 676782524, 676742342,
676724890, 676717840, 676752104, 676721192, 676758648, 676790842, 676786250, 676788716, 676744594, 676727308, 676779118, 676717838, 676759358, 676728152, 676791046, 676754682, 676752778, 676731992, 676754092, 676787976, 676728568, 676741264, 676762548, 676708242, 676730418,
676738058, 676731440, 676780328, 676746532, 676718750, 676717734, 676759950, 676789964, 676767230, 676712718, 676732708, 676740652, 676724010, 676749566, 676789378, 676736184, 676719484, 676700818, 676788662, 676760562, 676752794, 676769188, 676753548, 676735742, 676737802,
676745800, 676784996, 676794870, 676728360, 676705480, 676773784, 676727374, 676774334, 676727400, 676748470, 676771172, 676740290, 676706968, 676730474, 676731334, 676709594, 676703382, 676713756, 676709978, 676785126, 676710494, 676788612, 676761574, 676711412, 676731246,
676759816, 676725332, 676711972, 676718330, 676732470, 676775380, 676777502, 676744114, 676748128, 676751802, 676712852, 676746420, 676733630, 676709324, 676730986, 676724160, 676720912, 676722894, 676785098, 676748210, 676715344, 676708444, 676748746, 676721170, 676752342,
676794074, 676770740, 676784732, 676754482, 676789676, 676786204, 676705454, 676750626, 676743518, 676726006, 676717924, 676746154, 676774534, 676762440, 676728708, 676735878, 676721572, 676760270, 676766750, 676768802, 676752076, 676719308, 676780006, 676726206, 676730430,
676723038, 676710024, 676759302, 676724976, 676781146, 676779268, 676755696, 676793390, 676778340, 676773916, 676755624, 676709316, 676762494, 676760188, 676714646, 676778482, 676728876, 676744660, 676747052, 676754106, 676791238, 676720536, 676730970, 676736938, 676789116,
676722416, 676742374, 676765756, 676729482, 676768018, 676751972, 676724620, 676739684, 676723012, 676739380, 676707658, 676785736, 676723134, 676729626, 676755140, 676737326, 676790486, 676707874, 676746754, 676754428, 676753536, 676729636, 676753174, 676745640, 676789908,
676772424, 676748524, 676729516, 676769138, 676784850, 676730562, 676710372, 676771852, 676752646, 676763078, 676786184, 676752868, 676792388, 676714112, 676785640, 676742466, 676744188, 676780182, 676726618, 676759370, 676743920, 676776880, 676734604, 676766838, 676719570,
676729948, 676739794, 676729068, 676770476, 676768068, 676723480, 676780838, 676761170, 676720512, 676733420, 676759794, 676706376, 676764962, 676773104, 676772574, 676743562, 676771236, 676775986, 676779332, 676758122, 676742038, 676715904, 676768400, 676763198, 676715654,
676743172, 676737320, 676779016, 676782806, 676783594, 676708430, 676781354, 676765072, 676747846, 676792694, 676711278, 676706766, 676744058, 676745094, 676705068, 676751738, 676784480, 676742060, 676750484, 676752156, 676726980, 676762090, 676706244, 676732532, 676774394,
676749212, 676748194, 676724674, 676763640, 676790608, 676754208, 676789884, 676739616, 676726362, 676774322, 676704952, 676735094, 676711786, 676723314, 676705204, 676697008, 676725622, 676728120, 676721254, 676731028, 676708856, 676766852, 676719084, 676733780, 676741262,
676738720, 676725690, 676763818, 676739638, 676733438, 676781994, 676755680, 676733296, 676783528, 676728596, 676763122, 676701174, 676697240, 676784092, 676766556, 676732304, 676697314, 676750262, 676735436, 676735200, 676734624, 676724882, 676785052, 676716342, 676716166,
676722518, 676715308, 676712606, 676754938, 676786356, 676733718, 676721990, 676723328, 676733346, 676775312, 676730262, 676765184, 676752032, 676734756, 676715206, 676740178, 676776734, 676754544, 676737742, 676711466, 676786564, 676742106, 676705320, 676700780, 676773412,
676709838, 676786850, 676730114, 676765714, 676738678, 676774364, 676738596, 676759296, 676711114, 676729628, 676760914, 676727326, 676784408, 676794228, 676725636, 676706986, 676724194, 676786136, 676754818, 676707562, 676775362, 676726024, 676710834, 676786086, 676708524,
676725994, 676713872, 676775102, 676749784, 676707402, 676777690, 676737720, 676725572, 676746896, 676721306, 676786362, 676766804, 676738374, 676706992, 676720542, 676743482, 676740552, 676744770, 676778480, 676779318, 676740064, 676757574, 676719170, 676738452, 676756228,
676740096, 676706706, 676744758, 676716962, 676749420, 676720658, 676746008, 676729790, 676781104, 676705902, 676783446, 676793404, 676715568, 676780738, 676783796, 676737148, 676755580, 676751698, 676735028, 676773532, 676742772, 676731684, 676716742, 676728592, 676727212,
676766442, 676762956, 676785026, 676768712, 676718700, 676763012, 676715366, 676780862, 676730482, 676730786, 676778754, 676716796, 676723026, 676762734, 676767992, 676714106, 676771782, 676772048, 676766766, 676744906, 676714856, 676715270, 676701818, 676762136, 676749660,
676785698, 676720860, 676745156, 676794248, 676716148, 676745888, 676743908, 676741368, 676747254, 676750012, 676736790, 676732114, 676763384, 676785574, 676727984, 676712360, 676714932, 676739510, 676719650, 676785766, 676767112, 676785614, 676728304, 676773160, 676714440,
676706922, 676748354, 676748580, 676714348, 676731896, 676776080, 676766440, 676734610, 676742794, 676723400, 676732352, 676789486, 676749142, 676726050, 676774792, 676787480, 676747956, 676746646, 676714434, 676782696, 676743478, 676771764, 676741458, 676721182, 676752344,
676718204, 676792364, 676764668, 676729166, 676709736, 676785570, 676718052, 676721624, 676724578, 676761480, 676744704, 676760070, 676735376, 676760260, 676711150, 676732852, 676742562, 676721350, 676742670, 676752832, 676773172, 676776416, 676749170, 676748026, 676720364,
676750804, 676725394, 676785248, 676791052, 676759180, 676754058, 676717006, 676719882, 676792968, 676792144, 676778150, 676725458, 676715324, 676763886, 676762420, 676780254, 676772276, 676706082, 676775966, 676729370, 676723120, 676750244, 676785912, 676778548, 676758112,
676703368, 676711546, 676721012, 676755782, 676791476, 676738000, 676731578, 676759594, 676750628, 676721050, 676711516, 676753102, 676733486, 676706056, 676751924, 676751538, 676729758, 676758544, 676778014, 676707510, 676713830, 676747298, 676756478, 676767318, 676750700,
676751982, 676716628, 676731764, 676755790, 676700224, 676725696, 676734348, 676740848, 676790762, 676780842, 676752502, 676782860, 676760422, 676766044, 676754546, 676755612, 676753216, 676734592, 676755034, 676730452, 676704540, 676707018, 676723210, 676752830, 676718908,
676762686, 676773728, 676744118, 676744024, 676758182, 676773732, 676781756, 676711678, 676709778, 676714874, 676795022, 676736688, 676722448, 676761560, 676722662, 676752108, 676776370, 676754930, 676733662, 676762718, 676762950, 676712304, 676790054, 676703714, 676783334,
676736174, 676729690, 676726888, 676750916, 676709236, 676713684, 676763394, 676743852, 676763518, 676758366, 676782680, 676731282, 676712330, 676750094, 676741412, 676773036, 676761938, 676757456, 676734880, 676753310, 676751504, 676739936, 676785004, 676788466, 676744308,
676773918, 676793878, 676733516, 676718980, 676724762, 676713098, 676791746, 676713198, 676749236, 676743052, 676696762, 676723490, 676782234, 676768542, 676700226, 676737544, 676717304, 676707338, 676760912, 676714754, 676781530, 676734884, 676722176, 676746402, 676725392,
676712250, 676765764, 676782032, 676717702, 676765342, 676720888, 676782488, 676734066, 676786434, 676776920, 676710622, 676750578, 676761518, 676725828, 676718976, 676774346, 676786166, 676739694, 676775446, 676772642, 676787270, 676727520, 676744956, 676759298, 676725422,
676701052, 676757498, 676752110, 676744140, 676773490, 676781746, 676794970, 676735084, 676772100, 676737176, 676706780, 676760746, 676723354, 676777002, 676777186, 676766136, 676719940, 676732734, 676742950, 676779474, 676755126, 676750294, 676784392, 676720212, 676736614,
676766702, 676712080, 676787524, 676759202, 676785440, 676728482, 676705186, 676754264, 676742934, 676782186, 676759488, 676764412, 676760894, 676762684, 676791084, 676790372, 676785726, 676791526, 676740498, 676769394, 676724518, 676755078, 676704694, 676704480, 676770138,
676775108, 676751770, 676726068, 676730096, 676730438, 676721328, 676704210, 676771590, 676755422, 676783728, 676732602, 676773286, 676735390, 676772732, 676751316, 676724094, 676709378, 676706808, 676704068, 676744192, 676740618, 676753822, 676758262, 676782544, 676788644,
676759050, 676742476, 676725608, 676743834, 676708786, 676729960, 676725062, 676726226, 676725888, 676725656, 676740124, 676722672, 676700376, 676732566, 676741666, 676741916, 676720004, 676718622, 676743974, 676793064, 676792744, 676767364, 676741354, 676748154, 676727470,
676762820, 676731030, 676767278, 676737696, 676714354, 676775984, 676769388, 676762304, 676759554, 676728642, 676714228, 676744498, 676722140, 676766402, 676712950, 676756390, 676775768, 676760036, 676783034, 676725190, 676707506, 676735570, 676792682, 676741300, 676787422,
676745698, 676767580, 676698018, 676720128, 676752870, 676756490, 676787102, 676762202, 676767972, 676770758, 676780606, 676753194, 676726140, 676735210, 676731742, 676716552, 676710658, 676774896, 676738132, 676732820, 676756834, 676760872, 676768182, 676713826, 676779374,
676764272, 676740860, 676724224, 676783604, 676721478, 676731868, 676776546, 676740328, 676735404, 676700528, 676776124, 676720652, 676703248, 676759176, 676735544, 676699050, 676742736, 676721404, 676740610, 676726472, 676777514, 676747140, 676776012, 676713018, 676763202,
676779886, 676754960, 676736258, 676718278, 676714634, 676754128, 676718802, 676748276, 676751908, 676772778, 676749302, 676761242, 676790132, 676715032, 676792712, 676711834, 676722800, 676732380, 676717564, 676727588, 676777788, 676745846, 676750690, 676718842, 676794682,
676792598, 676710350, 676755914, 676745504, 676723702, 676778930, 676729918, 676746848, 676765686, 676773648, 676722666, 676754474, 676755692, 676735664, 676794590, 676753258, 676773864, 676743486, 676746630, 676729226, 676739540, 676735432, 676754162, 676787300, 676753054,
676732830, 676738916, 676736632, 676751278, 676720482, 676774340, 676784630, 676756950, 676743598, 676708346, 676749666, 676780942, 676712562, 676713718, 676755524, 676789878, 676776094, 676747260, 676739456, 676723658, 676780676, 676723898, 676751438, 676726372, 676705670,
676789444, 676751666, 676705112, 676727096, 676789206, 676745990, 676701036, 676754084, 676721974, 676720602, 676780286, 676789038, 676730050, 676769054, 676727054, 676739558, 676790394, 676785738, 676788978, 676760090, 676709016, 676752548, 676723618, 676725052, 676759784,
676763804, 676726156, 676766844, 676773042, 676792208, 676740246, 676740642, 676763134, 676744160, 676729330, 676696844, 676750166, 676705652, 676737994, 676728906, 676704242, 676763734, 676760900, 676734944, 676714576, 676740534, 676735868, 676751364, 676785006, 676721130,
676794760, 676790012, 676765852, 676727914, 676732596, 676756440, 676791586, 676710102, 676730554, 676716720, 676732642, 676744874, 676771820, 676770578, 676780642, 676704498, 676745664, 676715220, 676753144, 676747278, 676718822, 676713928, 676776894, 676741202, 676737630,
676720418, 676748228, 676713716, 676716546, 676727114, 676766056, 676759300, 676743890, 676727480, 676732766, 676736740, 676759742, 676722598, 676718578, 676755614, 676791782, 676735564, 676761606, 676723380, 676773264, 676766270, 676763924, 676748138, 676721802, 676746006,
676723832, 676791098, 676765928, 676755228, 676790854, 676754934, 676724646, 676738548, 676750136, 676757846, 676712582, 676728346, 676765682, 676717218, 676726148, 676784760, 676728350, 676728464, 676783162, 676714168, 676756278, 676735724, 676695644, 676742452, 676787578,
676731772, 676705836, 676764128, 676706600, 676732308, 676747734, 676775322, 676727822, 676746584, 676770288, 676698764, 676735594, 676702852, 676722002, 676758156, 676752694, 676715090, 676759112, 676750566, 676717730, 676784374, 676735856, 676762194, 676779266, 676757300,
676742922, 676786646, 676775218, 676751426, 676780992, 676751604, 676702542, 676762316, 676717350, 676699764, 676730204, 676782546, 676771420, 676745682, 676794328, 676744444, 676779342, 676714498, 676708916, 676746830, 676704004, 676744696, 676784640, 676787398, 676729934,
676765908, 676710700, 676766094, 676744446, 676730424, 676710664, 676721728, 676758384, 676721550, 676738906, 676748914, 676762396, 676779644, 676743784, 676708024, 676768132, 676742112, 676790640, 676788084, 676775172, 676732366, 676698086, 676751070, 676746624, 676729240,
676784198, 676723138, 676706502, 676753732, 676711326, 676762532, 676794696, 676729178, 676779688, 676729140, 676734306, 676785384, 676761376, 676780142, 676737368, 676771016, 676715104, 676775950, 676738802, 676765520, 676722170, 676791094, 676744360, 676710552, 676771322,
676709396, 676724140, 676713762, 676781022, 676766048, 676739662, 676701182, 676787952, 676771508, 676760686, 676794598, 676711210, 676727048, 676755488, 676733866, 676739246, 676709288, 676781568, 676774628, 676752922, 676722134, 676706528, 676771000, 676763212, 676704150,
676743530, 676761532, 676759044, 676742734, 676724384, 676725170, 676763544, 676780866, 676715094, 676784566, 676742352, 676783818, 676747542, 676761346, 676745814, 676720946, 676740354, 676776944, 676721924, 676774788, 676705626, 676748246, 676778024, 676784706, 676718752,
676786258, 676753706, 676774186, 676786326, 676719190, 676754102, 676783720, 676743578, 676768796, 676763918, 676728990, 676728950, 676748482, 676715724, 676790352, 676729704, 676746846, 676755226, 676750304, 676751864, 676744106, 676746610, 676756012, 676733374, 676712976,
676735798, 676766806, 676744020, 676706870, 676787106, 676777866, 676789570, 676750170, 676782522, 676768782, 676759712, 676704472, 676719384, 676741424, 676704054, 676758458, 676727194, 676785536, 676743888, 676711034, 676742830, 676711722, 676776874, 676763560, 676744196,
676751338, 676789778, 676710896, 676720310, 676759116, 676771514, 676726078, 676793048, 676708342, 676761058, 676783948, 676742674, 676752660, 676754174, 676758416, 676772362, 676705716, 676728368, 676781278, 676766336, 676727890, 676745590, 676759556, 676746116, 676708292,
676711078, 676781648, 676714630, 676756736, 676775902, 676782194, 676766572, 676720710, 676743208, 676739450, 676776754, 676784442, 676749344, 676698608, 676702604, 676705502, 676789124, 676721720, 676759970, 676763422, 676742432, 676794686, 676721838, 676753222, 676788954,
676748188, 676735860, 676763014, 676707186, 676775004, 676732324, 676761546, 676730930, 676732168, 676710572, 676751820, 676714788, 676793948, 676777316, 676748428, 676746756, 676711960, 676706308, 676776594, 676751176, 676757084, 676775584, 676738538, 676731118, 676740146,
676720564, 676736328, 676716974, 676778898, 676767260, 676765882, 676776532, 676779898, 676725006, 676743204, 676739414, 676780760, 676769156, 676756128, 676710866, 676733080, 676702188, 676739584, 676703840, 676728226, 676723030, 676768288, 676782852, 676723912, 676749156,
676718234, 676705806, 676752964, 676752340, 676714774, 676705360, 676772786, 676709246, 676778854, 676729874, 676794750, 676788112, 676771690, 676789232, 676766812, 676786342, 676732426, 676760038, 676761268, 676708396, 676709576, 676781910, 676766652, 676785684, 676779364,
676708672, 676747536, 676721788, 676746108, 676712588, 676728532, 676750010, 676768044, 676708316, 676748028, 676741062, 676720476, 676704496, 676754096, 676708252, 676790852, 676742130, 676750476, 676715772, 676770106, 676721158, 676708198, 676751542, 676767346, 676750006,
676710782, 676746216, 676758190, 676768696, 676703086, 676787008, 676790818, 676742694, 676735904, 676727390, 676754438, 676732968, 676736084, 676786868, 676727684, 676732368, 676759618, 676789608, 676713236, 676766210, 676731746, 676726484, 676781658, 676791430, 676792982,
676725038, 676713492, 676728246, 676719464, 676721852, 676749040, 676769328, 676741296, 676743018, 676739658, 676754824, 676794982, 676727844, 676750460, 676749670, 676730634, 676758208, 676715648, 676765798, 676744340, 676748094, 676789440, 676720590, 676709920, 676733136,
676715054, 676791148, 676756110, 676730006, 676729990, 676778392, 676715950, 676734776, 676733416, 676713766, 676752380, 676728312, 676792488, 676743914, 676775594, 676786852, 676739196, 676791668, 676793490, 676753140, 676777628, 676780614, 676721714, 676719336, 676752736,
676748844, 676737762, 676790984, 676763724, 676709784, 676756738, 676741736, 676742956, 676712714, 676771186, 676740018, 676722744, 676749130, 676756594, 676756078, 676749616, 676710758, 676745714, 676721372, 676698596, 676790754, 676764542, 676705896, 676751286, 676737424,
676745450, 676775028, 676769118, 676730732, 676774540, 676727586, 676792510, 676782966, 676714524, 676793458, 676732210, 676751202, 676758348, 676761202, 676758436, 676734440, 676790874, 676741348, 676711096, 676794198, 676712548, 676746092, 676699548, 676741822, 676717324,
676753238, 676725338, 676714674, 676782820, 676740898, 676739416, 676755430, 676777206, 676773300, 676704628, 676751766, 676763670, 676746530, 676768382, 676730692, 676722560, 676719098, 676744618, 676771030, 676721612, 676732818, 676724494, 676748178, 676723382, 676761848,
676735292, 676776790, 676737306, 676759492, 676772328, 676741316, 676769112, 676786380, 676769482, 676762910, 676721384, 676759680, 676769496, 676777574, 676730988, 676773776, 676739556, 676720732, 676744840, 676705070, 676707618, 676729892, 676762784, 676722418, 676725446,
676744110, 676774944, 676739958, 676774458, 676787716, 676792554, 676749774, 676788542, 676724570, 676773116, 676751226, 676762618, 676719322, 676713562, 676728512, 676714068, 676707792, 676714294, 676769664, 676788456, 676755740, 676765274, 676731130, 676762620, 676745966,
676766900, 676712554, 676746144, 676710748, 676707752, 676785828, 676765514, 676788052, 676751540, 676723070, 676774178, 676760870, 676740222, 676780306, 676762570, 676714426, 676710998, 676774036, 676746160, 676790380, 676760034, 676737342, 676790022, 676729130, 676783360,
676782442, 676785942, 676772324, 676743472, 676733546, 676735934, 676773090, 676741362, 676792922, 676751234, 676728794, 676705760, 676722440, 676747942, 676724964, 676757612, 676743596, 676740574, 676745186, 676730402, 676724886, 676742178, 676706924, 676714910, 676721024,
676749342, 676725896, 676729720, 676704140, 676784214, 676776430, 676767566, 676754738, 676777558, 676729142, 676748142, 676756740, 676722262, 676789264, 676751190, 676793498, 676782700, 676729480, 676730694, 676708720, 676702560, 676772594, 676733456, 676780920, 676736070,
676724298, 676767340, 676730040, 676708836, 676717506, 676726974, 676773174, 676747340, 676739314, 676745808, 676748764, 676731748, 676728606, 676792390, 676762650, 676720192, 676771892, 676734570, 676737340, 676775472, 676750986, 676782026, 676758196, 676745096, 676771988,
676735272, 676708682, 676738818, 676787190, 676775290, 676738050, 676729710, 676748802, 676719118, 676776412, 676726478, 676735802, 676745774, 676716540, 676759456, 676725618, 676784416, 676710640, 676760326, 676733140, 676714750, 676751264, 676786582, 676786792, 676724222,
676788504, 676773054, 676778066, 676772136, 676737984, 676748146, 676710032, 676765384, 676722936, 676704484, 676779486, 676725682, 676704638, 676702976, 676759710, 676777496, 676767190, 676714976, 676770124, 676748536, 676782130, 676721052, 676721394, 676751754, 676747496,
676707584, 676717922, 676749050, 676714690, 676703870, 676748988, 676718638, 676743116, 676731316, 676740134, 676762244, 676780808, 676791966, 676717778, 676722892, 676727946, 676704786, 676779190, 676784722, 676779272, 676717718, 676783148, 676740454, 676720740, 676787906,
676717846, 676744680, 676712848, 676761258, 676763684, 676782858, 676752662, 676752934, 676706132, 676731834, 676733354, 676751912, 676720642, 676771200, 676776084, 676746150, 676771406, 676738032, 676786622, 676745948, 676751890, 676708668, 676759760, 676740460, 676759814,
676708258, 676748590, 676771588, 676720446, 676750832, 676718066, 676752298, 676727592, 676730722, 676716674, 676740122, 676755352, 676791400, 676748520, 676741302, 676714454, 676748932, 676734524, 676713754, 676722912, 676790128, 676737330, 676732586, 676773898, 676754432,
676738396, 676782812, 676718256, 676725630, 676715522, 676784510, 676725188, 676706444, 676784406, 676743500, 676720508, 676769042, 676744288, 676730568, 676735396, 676708698, 676783438, 676791026, 676750602, 676764082, 676734430, 676710730, 676725414, 676707710, 676738024,
676739208, 676718232, 676782830, 676768870, 676727528, 676789172, 676777698, 676783250, 676711802, 676768436, 676780126, 676780384, 676790832, 676792726, 676739636, 676711006, 676708574, 676734780, 676765018, 676760558, 676744488, 676710448, 676727226, 676777934, 676705362,
676726056, 676715832, 676746722, 676723524, 676709868, 676781014, 676793066, 676723454, 676704226, 676737958, 676784256, 676752386, 676711958, 676718642, 676712752, 676759364, 676737906, 676749044, 676724196, 676782484, 676763662, 676741634, 676766384, 676761438, 676735732,
676721240, 676745978, 676726038, 676764932, 676731060, 676719896, 676784676, 676698560, 676756776, 676740142, 676746388, 676759308, 676756394, 676728510, 676757900, 676789864, 676785464, 676787320, 676783156, 676731414, 676747538, 676763688, 676787396, 676760300, 676727136,
676770386, 676726802, 676718600, 676723510, 676707780, 676773196, 676753828, 676784934, 676737122, 676740520, 676752428, 676715490, 676784478, 676776868, 676773510, 676753940, 676717976, 676789442, 676734228, 676708924, 676752422, 676759836, 676756584, 676718704, 676723004,
676762822, 676753422, 676773534, 676789316, 676710846, 676716714, 676730408, 676758488, 676703366, 676729188, 676731388, 676734728, 676725324, 676767304, 676775174, 676727286, 676740646, 676767078, 676701518, 676772852, 676754734, 676733032, 676756024, 676759356, 676717888,
676745764, 676784502, 676698378, 676745464, 676735372, 676699974, 676788406, 676701568, 676793814, 676759178, 676794284, 676776582, 676735378, 676710910, 676783072, 676757638, 676776062, 676723986, 676709642, 676794106, 676700422, 676744916, 676725684, 676743260, 676753540,
676714170, 676702892, 676779950, 676794552, 676771694, 676765354, 676713344, 676725222, 676764354, 676778294, 676761234, 676743234, 676750478, 676734328, 676773484, 676786328, 676721654, 676767050, 676770408, 676743880, 676704432, 676755330, 676709176, 676759072, 676786304,
676741806, 676708384, 676719492, 676710816, 676721898, 676743564, 676745234, 676747062, 676767460, 676748320, 676759114, 676762000, 676746012, 676727232, 676773008, 676740668, 676777136, 676709798, 676743778, 676746128, 676759850, 676757036, 676782854, 676746788, 676782144,
676737912, 676742196, 676790704, 676755780, 676730058, 676706954, 676709808, 676729950, 676711872, 676742132, 676752284, 676732178, 676733692, 676725980, 676756774, 676732084, 676781946, 676776406, 676789394, 676728418, 676791206, 676771810, 676790660, 676729718, 676716764,
676728746, 676740862, 676785696, 676770460, 676750572, 676752456, 676742156, 676754130, 676734696, 676772256, 676742384, 676780164, 676789302, 676758018, 676707226, 676775564, 676735830, 676780106, 676727568, 676744894, 676715598, 676713254, 676714192, 676724480, 676783406,
676786288, 676781586, 676789918, 676711118, 676748790, 676784712, 676741936, 676706644, 676714368, 676727982, 676781188, 676783394, 676743758, 676787706, 676742252, 676760168, 676730746, 676715658, 676713708, 676734500, 676715918, 676793438, 676759606, 676789962, 676760566,
676783994, 676757354, 676719288, 676749408, 676748990, 676726412, 676778004, 676782430, 676754852, 676781590, 676755460, 676782668, 676721066, 676719498, 676725606, 676788432, 676791030, 676732064, 676785312, 676782366, 676738386, 676747514, 676781302, 676708646, 676711434,
676743892, 676727334, 676714032, 676744286, 676714960, 676767548, 676771684, 676735380, 676714676, 676737664, 676751162, 676749606, 676716164, 676780850, 676791402, 676759520, 676741784, 676722938, 676780964, 676749690, 676723714, 676778772, 676794474, 676713096, 676755742,
676732506, 676707692, 676740424, 676777532, 676718134, 676741712, 676736370, 676755296, 676715664, 676721250, 676727230, 676780224, 676714186, 676708840, 676726656, 676715182, 676713952, 676769956, 676779668, 676754666, 676787496, 676732926, 676716946, 676719410, 676739702,
676748348, 676751476, 676707004, 676758644, 676771812, 676765050, 676702230, 676784560, 676793848, 676716710, 676707172, 676789334, 676714848, 676782482, 676755956, 676785358, 676725884, 676756588, 676709014, 676712774, 676759434, 676773724, 676774552, 676792552, 676724368,
676753260, 676786058, 676747844, 676715008, 676744850, 676788378, 676760276, 676766926, 676719666, 676753564, 676773954, 676703862, 676792826, 676724162, 676759452, 676717994, 676708594, 676730712, 676722024, 676728644, 676724652, 676747054, 676785928, 676711146, 676760756,
676718958, 676731812, 676743378, 676727936, 676724864, 676728660, 676766060, 676723100, 676711032, 676716434, 676780880, 676720570, 676789760, 676718336, 676765992, 676780378, 676776676, 676757290, 676745192, 676708576, 676741116, 676717468, 676708710, 676735580, 676731270,
676709372, 676741910, 676773842, 676758818, 676718848, 676778860, 676714684, 676718032, 676780034, 676716708, 676774558, 676701560, 676761958, 676730254, 676789338, 676759986, 676769464, 676734810, 676744686, 676788438, 676744716, 676762842, 676782290, 676759952, 676701752,
676724678, 676716006, 676787386, 676786632, 676784524, 676742814, 676735434, 676728960, 676723294, 676759372, 676768900, 676791620, 676786752, 676731358, 676733408, 676794516, 676713658, 676747436, 676727602, 676736326, 676775386, 676776568, 676744624, 676725972, 676764296,
676758974, 676712766, 676735628, 676786938, 676751846, 676759478, 676781024, 676789858, 676771118, 676785128, 676722076, 676724776, 676767334, 676733330, 676721686, 676705528, 676736704, 676793462, 676709102, 676726502, 676723426, 676714836, 676710958, 676712572, 676726938,
676740634, 676792890, 676766236, 676782790, 676707594, 676766352, 676733108, 676719192, 676775762, 676764840, 676786206, 676749772, 676774730, 676728542, 676793906, 676705056, 676776618, 676723966, 676781118, 676734890, 676751008, 676728498, 676756532, 676753818, 676759244,
676753198, 676754756, 676774350, 676776966, 676743112, 676780256, 676772436, 676755566, 676740490, 676778648, 676716362, 676776158, 676732880, 676708116, 676768890, 676714318, 676729208, 676745738, 676774796, 676751876, 676755450, 676787602, 676748556, 676753532, 676715174
